[NiFe] hydrogenase maturation in Mastigocoleus testarum BC008

Class: Protein modification. Proteins placed by automatic annotation (unreviewed entries).

Member. Genes: BC008_10885 (A0A0V7ZEG3)
  C-terminal L-cysteinyl-[HypE protein] + carbamoyl phosphate + ATP + H2O = C-terminal S-carboxamide-L-cysteinyl-[HypE protein] + AMP + phosphate + diphosphate + H(+) [RHEA:55636]
